Protein translocation > endoplasmic reticulum > co-translational insertion system > SRP (signal recognition particle) receptor complex > component SR-alpha
Allium sativum, MapMan bin assignment (PLAZA 5.0)

Identifier: 23.3.1.2.1
Parent bin: Protein translocation > endoplasmic reticulum > co-translational insertion system > SRP (signal recognition particle) receptor complex

Genes assigned to this bin (1):
- Asa7G04350
